Protein lipoylation via exogenous pathway in Siminovitchia acidinfaciens

Class: Protein modification. Proteins placed by automatic annotation (unreviewed entries).

Sub-pathway: protein N(6)-(lipoyl)lysine from lipoate
Step 1 of 2: lipoate--protein ligase (EC 6.3.1.20). Genes: D4T97_007965 (A0A429Y1S6)
  L-lysyl-[lipoyl-carrier protein] + (R)-lipoate + ATP = N(6)-[(R)-lipoyl]-L-lysyl-[lipoyl-carrier protein] + AMP + diphosphate + H(+) [RHEA:49288]
